Pyruvate fermentation in Shewanella aestuarii

Class: Fermentation. Proteins placed by automatic annotation (unreviewed entries).

Sub-pathway: formate from pyruvate
Step 1 of 1: formate C-acetyltransferase (EC 2.3.1.54). Genes: pflB (HBH39_06765, A0A6G9QJB0)
  formate + acetyl-CoA = pyruvate + CoA [RHEA:11844]
